Pathway: Sphingolipid metabolism - Halobacillus salinarum
KEGG pathway hsan00600
Organism: Halobacillus salinarum (Prokaryotes > Bacteria > Bacilli > Halobacillus)
Projected from a reference pathway through KEGG orthologs, so not all of it need apply to this organism.
Only part of this genome's gene assignments is listed here.
Class: Metabolism > Lipid metabolism

## Reactions
- Digalactosylceramide => Galactosylceramide. Digalactosylceramide + H2O <=> Galactosylceramide + D-Galactose (R04019, EC 3.2.1.22). Catalysed by alpha-galactosidase: MUN89_19640.
- Gangliotriaosylceramide-II3 sulfate => Lactosylceramide sulfate. Gangliotriaosylceramide-II3 sulfate + H2O <=> Lactosylceramide sulfate + N-Acetyl-D-galactosamine (R12963, EC 3.2.1.52). Catalysed by hexosaminidase: MUN89_18775.
- Globoside => alpha-D-Galactosyl-(1->4)-beta-D-galactosyl-(1->4)-beta-D-glucosyl-(1<->1)-ceramide. alpha-D-Galactosyl-(1->4)-beta-D-galactosyl-(1->4)-beta-D-glucosyl-(1<->1)-ceramide + N-Acetyl-D-galactosamine <=> Globoside + H2O (R04184, EC 3.2.1.52). Catalysed by hexosaminidase: MUN89_18775.
- alpha-D-Galactosyl-(1->4)-beta-D-galactosyl-(1->4)-beta-D-glucosyl-(1<->1)-ceramide => Lactosylceramide. alpha-D-Galactosyl-(1->4)-beta-D-galactosyl-(1->4)-beta-D-glucosyl-(1<->1)-ceramide + H2O <=> D-Galactose + Lactosylceramide (R03618, EC 3.2.1.22). Catalysed by alpha-galactosidase: MUN89_19640.
- N-Acetyl-D-galactosaminyl-(N-acetylneuraminyl)-D-galactosyl-D-glucosylceramide => GM3. N-Acetyl-D-galactosaminyl-(N-acetylneuraminyl)-D-galactosyl-D-glucosylceramide + H2O <=> GM3 + N-Acetyl-D-galactosamine (R04586, EC 3.2.1.52). Catalysed by hexosaminidase: MUN89_18775.
- GA2 => Lactosylceramide. GA2 + H2O <=> Lactosylceramide + N-Acetyl-D-galactosamine (R03492, EC 3.2.1.52). Catalysed by hexosaminidase: MUN89_18775.
